Pyrimidine salvage in Ndongobacter massiliensis Marseille-P3170T

Genome GCF_900120375.1 (Tissierellia); 7 of 11 orthologous groups present.

- Cdd, Cytidine deaminase (COG0295; EC 3.5.4.5): BQ7385_RS05270 (WP_072515236.1, 141 aa), BQ7385_RS05755 (WP_072514648.1, 144 aa)
  (1) cytidine + H2O + H(+) = uridine + NH4(+). (2) 2'-deoxycytidine + H2O + H(+) = 2'-deoxyuridine + NH4(+)
- SsnA, Cytosine deaminase (COG0402; EC 3.5.4.1): BQ7385_RS00100 (WP_072513711.1, 424 aa), BQ7385_RS00170 (WP_072513722.1, 439 aa), BQ7385_RS05025 (WP_072514537.1, 411 aa), BQ7385_RS05410 (WP_072514598.1, 436 aa)
  cytosine + H2O + H(+) = uracil + NH4(+)
- Upp, Uracil phosphoribosyltransferase (COG0035; EC 2.4.2.9): BQ7385_RS07515 (WP_072514927.1, 209 aa)
  UMP + diphosphate = 5-phospho-alpha-D-ribose 1-diphosphate + uracil
- PyrR, Uracil phosphoribosyltransferase (COG2065; EC 2.4.2.9): BQ7385_RS05570 (WP_072514623.1, 181 aa)
  UMP + diphosphate = 5-phospho-alpha-D-ribose 1-diphosphate + uracil
- Udk, Uridine kinase (COG0572; EC 2.7.1.48): BQ7385_RS06045 (WP_072514697.1, 553 aa)
  (1) uridine + ATP = UMP + ADP + H(+). (2) cytidine + ATP = CMP + ADP + H(+)
- DeoA, Thymidine phosphorylase (COG0213; EC 2.4.2.4): BQ7385_RS05275 (WP_072514573.1, 449 aa)
  thymidine + phosphate = 2-deoxy-alpha-D-ribose 1-phosphate + thymine
- Udp, Uridine phosphorylase (COG2820; EC 2.4.2.3): BQ7385_RS02740 (WP_072514130.1, 253 aa), BQ7385_RS05600 (WP_072514628.1, 245 aa), BQ7385_RS05620 (WP_231989325.1, 268 aa)
  uridine + phosphate = alpha-D-ribose 1-phosphate + uracil
Not found in this genome: NrdB (COG0208), NrdA (COG0209), Tdk (COG1435), URH1 (COG1957)
